Sulfur metabolism - Algoriphagus halophytocola
KEGG pathway ahao00920
Organism: Algoriphagus halophytocola (Prokaryotes > Bacteria > Bacteroidota > Algoriphagus)
Projected from a reference pathway through KEGG orthologs, so not all of it need apply to this organism.
Only part of this genome's gene assignments is listed here.
Class: Metabolism > Energy metabolism

## Assimilatory sulfate reduction, sulfate => H2S (module M00176, complete in this genome)
Step 1: Sulfate <=> Adenylyl sulfate. ATP + Sulfate <=> Diphosphate + Adenylyl sulfate (R00529, EC 2.7.7.4). Catalysed by sulfate adenylyltransferase subunit 2: cysD (OM944_05140), cysD (OM944_10405).
Step 2: Adenylyl sulfate => 3'-Phosphoadenylyl sulfate. ATP + Adenylyl sulfate <=> ADP + 3'-Phosphoadenylyl sulfate (R00509, EC 2.7.1.25). Catalysed by adenylylsulfate kinase: cysC (OM944_05145).
Step 3: 3'-Phosphoadenylyl sulfate => Sulfite. Reaction R02021.
Step 4: Sulfite <=> Hydrogen sulfide. Reaction R00858 or R00859.

## Further reactions
- O-Acetyl-L-serine + Hydrogen sulfide => L-Cysteine. O-Acetyl-L-serine + Hydrogen sulfide <=> L-Cysteine + Acetate (R00897, EC 2.5.1.47). Catalysed by cysteine synthase: OM944_10665.
- 3'-Phosphoadenylyl sulfate => Adenylyl sulfate. 3'-Phosphoadenylyl sulfate + H2O <=> Adenylyl sulfate + Orthophosphate (R00508, EC 3.1.3.7). Catalysed by 3'(2'), 5'-bisphosphate nucleotidase: cysQ (OM944_05130).
- L-Homoserine => O-Succinyl-L-homoserine. Succinyl-CoA + L-Homoserine <=> CoA + O-Succinyl-L-homoserine (R01777, EC 2.3.1.46). Catalysed by homoserine O-acetyltransferase/O-succinyltransferase: metX (OM944_01555).

## Modules complete in this genome
- Cysteine biosynthesis, serine => cysteine (M00021)
- Assimilatory sulfate reduction, sulfate => H2S (M00176)
